Organism: Companilactobacillus ginsenosidimutans. Proteins placed by automatic annotation (unreviewed entries).

Member: UTP--glucose-1-phosphate uridylyltransferase (EC 2.7.7.9). Genes: ABM34_11660 (A0A0H4R2Y5)
  alpha-D-glucose 1-phosphate + UTP + H(+) = UDP-alpha-D-glucose + diphosphate [RHEA:19889]

Pathway: nucleotide-sugar metabolism (carbohydrate metabolism) in Companilactobacillus ginsenosidimutans.
